A KEGG organism pathway
Organism: Gemmata massiliana (Prokaryotes > Bacteria > Planctomycetota > Gemmata)
Derived from the reference map by orthology, which does not show that the pathway is active here.

[Reaction sequence 1 (genes listed for only part of it)]
1. Chorismate => 3-[(1-Carboxyvinyl)oxy]benzoate. Chorismate <=> 3-[(1-Carboxyvinyl)oxy]benzoate + H2O (R10666, EC 4.2.1.151). Catalysed by chorismate dehydratase: SOIL9_68400.
2. 3-[(1-Carboxyvinyl)oxy]benzoate => 6-Amino-6-deoxyfutalosine. S-Adenosyl-L-methionine + 3-[(1-Carboxyvinyl)oxy]benzoate + H2O <=> 6-Amino-6-deoxyfutalosine + L-Methionine + HCO3- (R10667, EC 2.5.1.120). Catalysed by aminodeoxyfutalosine synthase: SOIL9_76670.
3. 6-Amino-6-deoxyfutalosine => Futalosine. 6-Amino-6-deoxyfutalosine + H2O <=> Futalosine + Ammonia (R10695, EC 3.5.4.40). Catalysed by aminodeoxyfutalosine deaminase: SOIL9_00390.
4. Futalosine => Dehypoxanthine futalosine. Reaction R08587. No gene is listed for this step.
5. Dehypoxanthine futalosine => Cyclic dehypoxanthine futalosine. Dehypoxanthine futalosine + S-Adenosyl-L-methionine <=> Cyclic dehypoxanthine futalosine + 5'-Deoxyadenosine + L-Methionine (R08588, EC 1.21.98.1). Catalysed by cyclic dehypoxanthinyl futalosine synthase: SOIL9_68390.
6. Cyclic dehypoxanthine futalosine => 1,4-Dihydroxy-6-naphthoate. Cyclic dehypoxanthine futalosine <=> 1,4-Dihydroxy-6-naphthoate + Glycerone (R08589, EC 4.1.99.29). Catalysed by 5,8-dihydroxy-2-naphthoate synthase: SOIL9_58230.

[Further reactions]
  4-Hydroxybenzoate + all-trans-Polyprenyl diphosphate => 4-Hydroxy-3-polyprenylbenzoate. all-trans-Polyprenyl diphosphate + 4-Hydroxybenzoate <=> 4-Hydroxy-3-polyprenylbenzoate + Diphosphate (R05000, EC 2.5.1.39). Catalysed by 4-hydroxybenzoate polyprenyltransferase: SOIL9_65410.
  2-Methoxy-6-all-trans-polyprenyl-1,4-benzoquinol => 5-Methoxy-2-methyl-3-(all-trans-polyprenyl)benzene-1,4-diol. S-Adenosyl-L-methionine + 2-Methoxy-6-all-trans-polyprenyl-1,4-benzoquinol <=> S-Adenosyl-L-homocysteine + 5-Methoxy-2-methyl-3-(all-trans-polyprenyl)benzene-1,4-diol (R09737, EC 2.1.1.201). Catalysed by demethylmenaquinone methyltransferase / 2-methoxy-6-polyprenyl-1,4-benzoquinol methylase: SOIL9_19320.
  Demethylmenaquinol => Menaquinol. Demethylmenaquinol + S-Adenosyl-L-methionine <=> Menaquinol + S-Adenosyl-L-homocysteine (R09736, EC 2.1.1.163). Catalysed by demethylmenaquinone methyltransferase / 2-methoxy-6-polyprenyl-1,4-benzoquinol methylase: SOIL9_19320.
  4-Hydroxy-3-polyprenylbenzoate => 2-Polyprenylphenol. 2-Polyprenylphenol + CO2 <=> 4-Hydroxy-3-polyprenylbenzoate (R04985, EC 4.1.1.98). Catalysed by 4-hydroxy-3-polyprenylbenzoate decarboxylase: SOIL9_12790; flavin prenyltransferase: SOIL9_29930.
  Phylloquinone => Phylloquinol. Phylloquinone + NADH + H+ <=> Phylloquinol + NAD+ (R03816, EC 1.6.5.2). Catalysed by NAD(P)H dehydrogenase (quinone): SOIL9_73470, SOIL9_85540.
  Menaquinone => Menaquinol. Menaquinone + H+ + NADH <=> Menaquinol + NAD+ (R02964, EC 1.6.5.2). Catalysed by NAD(P)H dehydrogenase (quinone): SOIL9_73470, SOIL9_85540.
  3-(4-Hydroxyphenyl)pyruvate => Homogentisate. 3-(4-Hydroxyphenyl)pyruvate + Oxygen <=> Homogentisate + CO2 (R02521, EC 1.13.11.27). Catalysed by 4-hydroxyphenylpyruvate dioxygenase: SOIL9_61740.
  2-Polyprenyl-6-methoxy-1,4-benzoquinone + S-Adenosyl-L-methionine <=> 2-Polyprenyl-3-methyl-6-methoxy-1,4-benzoquinone + S-Adenosyl-L-homocysteine (R08774). Catalysed by demethylmenaquinone methyltransferase / 2-methoxy-6-polyprenyl-1,4-benzoquinol methylase: SOIL9_19320.

This pathway is Ubiquinone and other terpenoid-quinone biosynthesis - Gemmata massiliana.
KEGG pathway gms00130
Class: Metabolism > Metabolism of cofactors and vitamins
